Terpenoid backbone biosynthesis in unclassified Faecalibacterium (metagenomic species pangenome msp_1846)
Subsystem of Gut microbiome atlas model msp_1846, a genome-scale metabolic model of unclassified Faecalibacterium (metagenomic species pangenome msp_1846). It holds 16 reactions.
The model file names no subsystems; reactions are grouped by the subsystem or pathway that their identifiers have in BiGG, VMH, KEGG or MetaCyc, so a group may be only a fragment of its pathway.

1. (R)-Mevalonate:NAD+ oxidoreductase (CoA-acetylating), EC 1.1.1.88
   2 NAD + CoA + Mevalonic acid <-> 2 NADH + 2 H+ + HMG-CoA  (cytosol)

2. ATP:(R)-mevalonate 5-phosphotransferase, EC 2.7.1.36
   ATP + Mevalonic acid -> ADP + 5-phosphomevalonate  (cytosol)

3. ATP:(R)-5-phosphomevalonate phosphotransferase, EC 2.7.4.2
   ATP + 5-phosphomevalonate <-> ADP + 5-diphosphomevalonate  (cytosol)

4. ATP:(R)-5-diphosphomevalonate carboxy-lyase (dehydrating), EC 4.1.1.33
   ATP + 5-diphosphomevalonate -> ADP + Phosphate + CO2 + Isopentenyldiphosphate  (cytosol)

5. Isopentenyl-diphosphate delta3-delta2-isomerase, EC 5.3.3.2
   Isopentenyldiphosphate <-> DMAPP  (cytosol)

6. Dimethylallyl-diphosphate:isopentenyl-diphosphate, EC 2.5.1.1, 2.5.1.10, 2.5.1.29
   Isopentenyldiphosphate + DMAPP -> PPi + Geranyldiphosphate  (cytosol)

7. Geranyl-diphosphate:isopentenyl-diphosphate geranyltrans-transferase, EC 2.5.1.1, 2.5.1.10, 2.5.1.29
   Isopentenyldiphosphate + Geranyldiphosphate -> PPi + Farnesyldiphosphate  (cytosol)

8. trans,trans-Farnesyl-diphosphate:isopentenyl-diphosphate, EC 2.5.1.29
   Isopentenyldiphosphate + Farnesyldiphosphate -> PPi + Geranylgeranyl diphosphate  (cytosol)

9. decaprenyl synthase, EC 2.5.1.91
   7 Isopentenyldiphosphate + Farnesyldiphosphate -> 7 PPi + all trans Decaprenyl diphosphate  (cytosol)

10. CTP: 2-C-Methyl-D-erythritol 4-phosphate cytidylyltransferase, EC 2.7.7.60
   CTP + 2-C-methyl-D-erythritol4-phosphate <-> PPi + 4--cytidine5-diphospho-2-C-methyl-D-erythritol  (cytosol)

11. ATP: 4-(Cytidine 5'-diphospho)-2-C-methyl-D-erythritol, EC 2.7.1.148
   ATP + 4--cytidine5-diphospho-2-C-methyl-D-erythritol <-> ADP + 2-phospho-4--cytidine5-diphospho-2-C-methyl-D-erythritol  (cytosol)

12. 2-Phospho-4-(cytidine 5'-diphospho)-2-C-methyl-D-erythritol, EC 4.6.1.12
   CMP + 2-C-methyl-D-erythritol2-4-cyclodiphosphate -> 2-phospho-4--cytidine5-diphospho-2-C-methyl-D-erythritol  (cytosol)

13. 1-Deoxy-D-xylulose-5-phosphate isomeroreductase, EC 1.1.1.267
   NADP + 2-C-methyl-D-erythritol4-phosphate <-> NADPH + H+ + 1-deoxy-D-xylulose5-phosphate  (cytosol)

14. (E)-4-hydroxy-3-methylbut-2-en-1-yl-diphosphate:oxidized ferredoxinoxidoreductase (hydrating), EC 1.17.7.1
   2-C-methyl-D-erythritol2-4-cyclodiphosphate + 2 Reducedferredoxin <-> H2O + 1-Hydroxy-2-methyl-2-butenyl 4-diphosphate + 2 Oxidizedferredoxin  (cytosol)

15. isopentenyl-diphosphate:NAD(P)+ oxidoreductase, EC 1.17.1.2
   NADPH + H+ + 1-Hydroxy-2-methyl-2-butenyl 4-diphosphate -> H2O + NADP + Isopentenyldiphosphate  (cytosol)

16. 1-hydroxy-2-methyl-2-(E)-butenyl 4-diphosphate reductase (dmpp), EC 1.17.1.2
   NADH + H+ + 1-Hydroxy-2-methyl-2-butenyl 4-diphosphate -> H2O + NAD + DMAPP  (cytosol)